Cationic antimicrobial peptide (CAMP) resistance - Pusillimonas sp. T7-7
KEGG pathway put01503
Organism: Pusillimonas sp. T7-7 (Prokaryotes > Bacteria > Betaproteobacteria > Pusillimonas)
Genes are placed on KEGG's reference pathway by orthology. The organism may not use every step.
Only part of this genome's gene assignments is listed here.
Class: Human Diseases > Drug resistance: antimicrobial

[Interactions and regulation (reference wiring, genes placed by orthology)]
- PT7_1046 [acrB]/PT7_3578 [acrB] binds PT7_3391 [tolC].
- PT7_1038 [lpxA] activates KDO2-lipid A.

[Genes]
- PT7_1038: UDP-N-acetylglucosamine acyltransferase [K00677; EC 2.3.1.129]
- PT7_0066: N-acetylmuramoyl-L-alanine amidase [K01448; EC 3.5.1.28]
- PT7_3050: protein dithiol oxidoreductase (disulfide-forming) [K03673; EC 1.8.4.15]
- PT7_1686: serine protease Do [K04771; EC 3.4.21.107]
- PT7_3391: outer membrane protein [K12340]
- PT7_1046: Solvent-resistant pump membrane transporter Srp [K18138]
- PT7_3578: AcrB/AcrD/AcrF family protein [K18138]
